Histidine metabolism in Selenomonas noxia F0398
Subsystem of AGORA2 Selenomonas noxia F0398, a genome-scale metabolic model of Selenomonas noxia F0398, version 2.01. It holds 11 reactions and 12 genes.

1. ATP phosphoribosyltransferase (ATPPRT), EC 2.4.2.17
   ATP + 5-Phospho-alpha-D-ribose 1-diphosphate => Diphosphate + 1-(5-Phosphoribosyl)-ATP  (cytosol)
   Genes: HMPREF9432_RS03880 or (unknown gene and HMPREF9432_RS03865)
   MetaNetX MNXR68424

2. phosphoribosyl-ATP pyrophosphatase (PRATPP), EC 3.6.1.31
   H2O + 1-(5-Phosphoribosyl)-ATP => H+ + Diphosphate + 1-(5-Phosphoribosyl)-AMP  (cytosol)
   Genes: HMPREF9432_RS03915 and HMPREF9432_RS03915
   MetaNetX MNXR4426

3. phosphoribosyl-AMP cyclohydrolase (PRAMPC), EC 3.5.4.19
   H2O + 1-(5-Phosphoribosyl)-AMP => 1-(5-Phosphoribosyl)-5-[(5-phosphoribosylamino)methylideneamino]imidazole-4-carboxamide  (cytosol)
   Genes: HMPREF9432_RS03915 and HMPREF9432_RS03915
   MetaNetX MNXR4424

4. 1-(5-phosphoribosyl)-5-[(5-phosphoribosylamino)methylideneamino)imidazole-4-carboxamide isomerase (PRMICI), EC 5.3.1.16
   1-(5-Phosphoribosyl)-5-[(5-phosphoribosylamino)methylideneamino]imidazole-4-carboxamide <=> 5-[(5-phospho-1-deoxyribulos-1-ylamino)methylideneamino]-1-(5-phosphoribosyl)imidazole-4-carboxamide  (cytosol)
   Genes: HMPREF9432_RS03905
   MetaNetX MNXR4439

5. Imidazole-glycerol-3-phosphate synthase (IG3PS), EC 2.4.2.-
   L-glutamine + 5-[(5-phospho-1-deoxyribulos-1-ylamino)methylideneamino]-1-(5-phosphoribosyl)imidazole-4-carboxamide => 5-Amino-1-(5-Phospho-D-ribosyl)imidazole-4-carboxamide + D-erythro-1-(Imidazol-4-yl)glycerol 3-phosphate + L-glutamate + H+  (cytosol)
   Genes: HMPREF9432_RS03910 and HMPREF9432_RS03900
   MetaNetX MNXR31741

6. imidazoleglycerol-phosphate dehydratase (IGPDH), EC 4.2.1.19
   D-erythro-1-(Imidazol-4-yl)glycerol 3-phosphate => H2O + 3-(Imidazol-4-yl)-2-oxopropyl phosphate  (cytosol)
   Genes: HMPREF9432_RS03895
   MetaNetX MNXR3090

7. Histidinol-phosphate aminotransferase (EC 2.6.1.9) (HSTPTr)
   2-Oxoglutarate + L-Histidinol phosphate <=> L-glutamate + 3-(Imidazol-4-yl)-2-oxopropyl phosphate  (cytosol)
   Genes: HMPREF9432_RS03890 and unknown gene
   MetaNetX MNXR31722

8. histidinol-phosphatase (HISTP), EC 3.1.3.15
   H2O + L-Histidinol phosphate => L-Histidinol + phosphate  (cytosol)
   Genes: HMPREF9432_RS08285 or HMPREF9432_RS02035
   MetaNetX MNXR2969

9. L-histidinol:NAD+ oxidoreductase (HISTDOX)
   L-Histidinol + NAD+ <=> H+ + L-Histidinal + NADH  (cytosol)
   Genes: HMPREF9432_RS03885
   MetaNetX MNXR58251

10. L-histidinal:NAD+ oxidoreductase (HISTLOX)
   H2O + L-Histidinal + NAD+ => 2 H+ + L-histidine + NADH  (cytosol)
   Genes: HMPREF9432_RS03885
   MetaNetX MNXR59227

11. Imidazole Acetaldeyde Dehydrogenase (IMACTD), EC 1.2.1.3
   H2O + imidazole-4-acetaldehyde + NAD+ => 2 H+ + imidazol-4-ylacetate + NADH  (cytosol)
   Genes: HMPREF9432_RS06805
   Rhea 31062; KEGG R04065; MetaNetX MNXR95745

Genes: HMPREF9432_RS03880, HMPREF9432_RS03865, HMPREF9432_RS03885, HMPREF9432_RS08285, HMPREF9432_RS02035, HMPREF9432_RS03890, HMPREF9432_RS03910, HMPREF9432_RS03900, HMPREF9432_RS03895, HMPREF9432_RS06805, HMPREF9432_RS03915, HMPREF9432_RS03905